L-lysine biosynthesis via DAP pathway in [Clostridium] fimetarium

Class: Amino-acid biosynthesis. Proteins placed by automatic annotation (unreviewed entries).

Sub-pathway: (S)-tetrahydrodipicolinate from L-aspartate
Step 1 of 4: aspartate kinase (EC 2.7.2.4). Genes: SAMN05421659_112144 (A0A1I0R8L7)
  L-aspartate + ATP = 4-phospho-L-aspartate + ADP [RHEA:23776]
Step 3 of 4: 4-hydroxy-tetrahydrodipicolinate synthase (EC 4.3.3.7). Genes: dapA (SAMN05421659_101431, A0A1I0MDX5)
  L-aspartate 4-semialdehyde + pyruvate = (2S,4S)-4-hydroxy-2,3,4,5-tetrahydrodipicolinate + H2O + H(+) [RHEA:34171]
Step 4 of 4: 4-hydroxy-tetrahydrodipicolinate reductase (EC 1.17.1.8). Genes: dapB (SAMN05421659_101432, A0A1I0MDI7)
  (S)-2,3,4,5-tetrahydrodipicolinate + NAD(+) + H2O = (2S,4S)-4-hydroxy-2,3,4,5-tetrahydrodipicolinate + NADH + H(+) [RHEA:35323]
  (S)-2,3,4,5-tetrahydrodipicolinate + NADP(+) + H2O = (2S,4S)-4-hydroxy-2,3,4,5-tetrahydrodipicolinate + NADPH + H(+) [RHEA:35331]

Sub-pathway: LL-2,6-diaminopimelate from (S)-tetrahydrodipicolinate (aminotransferase route)
Step 1 of 1: LL-diaminopimelate aminotransferase (EC 2.6.1.83). Genes: dapL (SAMN05421659_1114, A0A1I0R158)
  (2S,6S)-2,6-diaminopimelate + 2-oxoglutarate = (S)-2,3,4,5-tetrahydrodipicolinate + L-glutamate + H2O + H(+) [RHEA:23988]

Sub-pathway: DL-2,6-diaminopimelate from LL-2,6-diaminopimelate
Step 1 of 1: diaminopimelate epimerase (EC 5.1.1.7). Genes: dapF (SAMN05421659_1113, A0A1I0R118)
  (2S,6S)-2,6-diaminopimelate = meso-2,6-diaminopimelate [RHEA:15393]
